One subsystem of AGORA2 Enterococcus faecalis ERR2221223, a genome-scale metabolic model of Enterococcus faecalis ERR2221223, version 2.01: 4 reactions and 4 genes.

1. Alanyl Aminopeptidase (Cys-Gly), EC 3.4.11.1, 3.4.11.2, 3.4.11.23, 3.4.13.-, 3.4.13.18
   L-cysteinylglycine + Water → L-cysteine + Glycine  (cytosol)
   Genes: ERR2221223.contigs.RAST.CDS.2306 or ERR2221223.contigs.RAST.CDS.1382

2. Gamma-Glutamylcysteine Synthetase, EC 6.3.2.2
   ATP + L-cysteine + L-glutamate → ADP + gamma-L-Glutamyl-L-cysteine + proton + hydrogenphosphate  (cytosol)
   Genes: ERR2221223.contigs.RAST.CDS.1676

3. Glutathione Synthetase, EC 6.3.2.3
   ATP + gamma-L-Glutamyl-L-cysteine + Glycine → ADP + Reduced glutathione + proton + hydrogenphosphate  (cytosol)
   Genes: ERR2221223.contigs.RAST.CDS.1676

4. glutathione disulfide reductase, EC 1.8.1.7
   2 Reduced glutathione + Nicotinamide adenine dinucleotide phosphate ⇌ Oxidized glutathione + proton + Nicotinamide adenine dinucleotide phosphate - reduced  (cytosol)
   Genes: ERR2221223.contigs.RAST.CDS.47

Genes: ERR2221223.contigs.RAST.CDS.2306, ERR2221223.contigs.RAST.CDS.1382, ERR2221223.contigs.RAST.CDS.1676, ERR2221223.contigs.RAST.CDS.47

Subsystem: Glutathione metabolism